MapMan bin: Nutrient uptake > metal homeostasis > iron > long-distance iron transport > metal chelator nicotianamine transporter (TCR)
Species: Coffea canephora
Database: MapMan bin assignment (PLAZA 5.0)
Identifier: 25.4.2.5.3
Parent bin: Nutrient uptake > metal homeostasis > iron > long-distance iron transport

Genes assigned to this bin (8):
- Cc00_g18820
- Cc00_g18830
- Cc00_g18840
- Cc02_g09840
- Cc02_g09850
- Cc02_g09860
- Cc02_g09870
- Cc10_g01110
